Glycolysis in Escherichia coli S88

Class: Carbohydrate degradation. Proteins placed by automatic annotation (unreviewed entries).

Sub-pathway: D-glyceraldehyde 3-phosphate and glycerone phosphate from D-glucose
Step 4 of 4: fructose-bisphosphate aldolase (EC 4.1.2.13). Genes: fbaA (ECS88_3201, B7MMA7)
  beta-D-fructose 1,6-bisphosphate = D-glyceraldehyde 3-phosphate + dihydroxyacetone phosphate [RHEA:14729]

Sub-pathway: pyruvate from D-glyceraldehyde 3-phosphate
Step 2 of 5: phosphoglycerate kinase (EC 2.7.2.3). Genes: pgk (ECS88_3202, B7MMA8)
  (2R)-3-phosphoglycerate + ATP = (2R)-3-phospho-glyceroyl phosphate + ADP [RHEA:14801]
Step 3 of 5: phosphoglycerate mutase (2,3-diphosphoglycerate-dependent) (EC 5.4.2.11); phosphoglycerate mutase (2,3-diphosphoglycerate-independent) (EC 5.4.2.12). Genes: gpmI (ECS88_4029, B7MFH6)
  (2R)-2-phosphoglycerate = (2R)-3-phosphoglycerate [RHEA:15901]
Step 5 of 5: pyruvate kinase (EC 2.7.1.40). Genes: pykF (ECS88_1726, B7MA28), pykA (ECS88_1911, B7MBR3)
  pyruvate + ATP = phosphoenolpyruvate + ADP + H(+) [RHEA:18157]

Not placed at a step:
Other members. Genes: ECS88_p0017 (B7LI22)
